Organism: Crocodylus porosus. Proteins placed by automatic annotation (unreviewed entries).

Other members. Genes: ENSCPRG00005004561.1 (A0A7M4E9D1), LOC109318087 (A0A7M4E9H0)

Pathway: tetrahydrobiopterin biosynthesis (cofactor biosynthesis) in Crocodylus porosus.
